One carbon pool by folate in Methanosarcina sp. WWM596
Subsystem of KBase model GCF_000969965.1, a genome-scale metabolic model of Methanosarcina sp. WWM596. It holds 6 reactions and 3 genes.
The model file names no subsystems; reactions are grouped by the subsystem or pathway that their identifiers have in BiGG, VMH, KEGG or MetaCyc, so a group may be only a fragment of its pathway.

1. 5-methyltetrahydrofolate:NADP+ oxidoreductase, EC 1.5.1.20
   NADP + 5-Methyltetrahydrofolate <-> NADPH + H+ + 5-10-Methylenetetrahydrofolate  (cytosol)
   Genes: MSWHS_RS03480
   KEGG R01224

2. 5,10-methylenetetrahydrofolate:NADP+ oxidoreductase, EC 1.5.1.5
   NADP + 5-10-Methylenetetrahydrofolate <-> NADPH + 5-10-Methenyltetrahydrofolate  (cytosol)
   Genes: MSWHS_RS03495
   KEGG R01220

3. 5,10-Methenyltetrahydrofolate 5-hydrolase(decyclizing), EC 3.5.4.9
   H2O + 5-10-Methenyltetrahydrofolate <-> H+ + 10-Formyltetrahydrofolate  (cytosol)
   Genes: MSWHS_RS03495
   KEGG R01655

4. 5-methyltetrahydrofolate:NAD+ oxidoreductase, EC 1.5.1.20
   NAD + 5-Methyltetrahydrofolate <-> NADH + H+ + 5-10-Methylenetetrahydrofolate  (cytosol)
   Genes: MSWHS_RS03480
   KEGG R07168

5. 5,6,7,8-Tetrahydrofolate:NADP+ oxidoreductase, EC 1.5.1.3
   NADP + Tetrahydrofolate <-> NADPH + H+ + Dihydrofolate  (cytosol)
   Genes: folP [MSWHS_RS03490]
   KEGG R00939

6. Dihydrofolate:NADP+ oxidoreductase, EC 1.5.1.3
   NADP + Dihydrofolate <-> NADPH + H+ + Folate  (cytosol)
   Genes: folP [MSWHS_RS03490]
   KEGG R02236

Genes: MSWHS_RS03480, MSWHS_RS03495, folP